A KEGG organism pathway
Organism: Nostoc edaphicum (Prokaryotes > Bacteria > Cyanobacteriota > Nostoc)
Genes are placed on KEGG's reference pathway by orthology. The organism may not use every step.

Genes
- secY (HUN01_26480): preprotein translocase subunit SecY [K03076]
- secE (HUN01_17055): preprotein translocase subunit SecE [K03073]
- secG (HUN01_26600): preprotein translocase subunit SecG [K03075]
- secD (HUN01_14975): protein translocase subunit SecD [K03072]
- secF (HUN01_14970): protein translocase subunit SecF [K03074]
- yidC (HUN01_09010): membrane protein insertase YidC [K03217]
- secA (HUN01_20430): preprotein translocase subunit SecA [K03070; EC 7.4.2.8]
- ffh (HUN01_05195): signal recognition particle protein [K03106; EC 3.6.5.4]
- ffs (HUN01_11525): signal recognition particle sRNA small type [K01983]
- ftsY (HUN01_23925): signal recognition particle-docking protein FtsY [K03110]
- HUN01_04205: ArsA family ATPase [K01551; EC 7.3.2.7, 7.3.-.-]
- HUN01_20740: twin-arginine translocase TatA/TatE family subunit [K03116]
- HUN01_26075: TatA/E family twin arginine-targeting protein translocase [K03116]
- tatC (HUN01_33570): twin-arginine translocase subunit TatC [K03118]
- lepB (HUN01_09260): signal peptidase I [K03100; EC 3.4.21.89]
- lepB (HUN01_14840): signal peptidase I [K03100; EC 3.4.21.89]
- HUN01_18405: lipoprotein signal peptidase [K03101; EC 3.4.23.36]

This pathway is Protein export - Nostoc edaphicum.
KEGG pathway ned03060
Class: Genetic Information Processing > Folding, sorting and degradation

The protein export is the active transport of proteins from the cytoplasm to the exterior of the cell, or to the periplasmic compartment in Gram-negative bacteria. The sec dependent pathway is the general protein export system that transports newly synthesized proteins into or across the cell membrane. The translocation channel is formed from a conserved trimeric membrane protein complex, called the Sec61/SecY complex. The twin-arginine translocation (Tat) pathway is another protein transport system that transports folded proteins in bacteria, archaea, and chloroplasts. Many Tat systems comprise three functionally different membrane proteins, TatA, TatB, and TatC, but TatA and TatE seem to have overlapping functions, with TatA having by far the more important role.
